Organism: Chenopodium quinoa
Source: MapMan bin assignment (MapMan store resource 546)

Genes assigned to this bin (1):
- yp_009380127.1

MapMan bin: Photosynthesis > photophosphorylation > photosystem II > PS-II complex > component PsbZ
Identifier: 1.1.1.2.14
Parent bin: Photosynthesis > photophosphorylation > photosystem II > PS-II complex
